Purine salvage in Rivularia PCC 7116

Genome GCF_000316665.1 (Cyanobacteriota); 3 of 5 orthologous groups present.

- XapA, Purine nucleoside phosphorylase (COG0005; EC 2.4.2.1): RIV7116_RS04775 (WP_015117136.1, 290 aa)
  (1) a purine D-ribonucleoside + phosphate = a purine nucleobase + alpha-D-ribose 1-phosphate. (2) a purine 2'-deoxy-D-ribonucleoside + phosphate = a purine nucleobase + 2-deoxy-alpha-D-ribose 1-phosphate
- Apt, Adenine/guanine phosphoribosyltransferases (COG0503; EC 2.4.2.7): RIV7116_RS02690 (WP_015116728.1, 172 aa)
  AMP + diphosphate = 5-phospho-alpha-D-ribose 1-diphosphate + adenine
- Hpt1, Hypoxanthine phosphoribosyltransferase (COG2236; EC  2.4.2.8;EC 2.4.2.22): RIV7116_RS11750 (WP_015118519.1, 172 aa)
  IMP + diphosphate = hypoxanthine + 5-phospho-alpha-D-ribose 1-diphosphate; XMP + diphosphate = xanthine + 5-phospho-alpha-D-ribose 1-diphosphate
Not found in this genome: DeoD (COG0813), HptA (COG0634)
